One subsystem of EMBL GEMs Cyclobacterium qasimii M12 11B, a genome-scale metabolic model of Cyclobacterium qasimii M12 11B: 3 reactions.
The model file names no subsystems; reactions are grouped by the subsystem or pathway that their identifiers have in BiGG, VMH, KEGG or MetaCyc, so a group may be only a fragment of its pathway.

1. Galactose 1 phosphate uridylyltransferase, EC 2.7.7.64
   Alpha-D-Galactose 1-phosphate + H+ + UTP <-> Diphosphate + UDPgalactose  (cytosol)

2. Beta-glucuronidase (tryptophanyl)
   H2O + Tryptophanyl-beta-D-glucuronide -> D-Glucuronate + H+ + L-Tryptophan  (cytosol)

3. Glucuronosyltransferase (tryptophanyl)
   L-Tryptophan + UDP-D-glucuronate <-> UDP + Tryptophanyl-beta-D-glucuronide  (cytosol)

Subsystem: Galactose metabolism